# Angpt4
Organism: Mus musculus (translated from human by orthology)
Evidence: text mining, prediction, high-throughput screens or automatic expansion of pathway diagrams; not curated as such by hand
Identifier: Q9WVH6
Protein name: Angiopoietin-4

Text-mined or predicted regulation:
Hif1a (Hypoxia-inducible factor 1-alpha) induces transcription of Angpt4 [GEREDB; PMID 12958144, 15198927]
Transcription factors without a cited paper, each regulates transcription of Angpt4: Cebpa, Ctcf, Egr1, Esr1, Foxp1, Hnf4a, Runx1, Tfap2c [PAZAR, DoRothEA confidence D]